Tetracycline biosynthesis in Exiguobacterium antarcticum (strain B7)
Subsystem of Path2Models BMID000000142685, a genome-scale metabolic model of Exiguobacterium antarcticum (strain B7). It holds 1 reaction and 4 genes.
The model assigns no subsystems; reactions are grouped by the KEGG pathway of their KEGG reaction, so a group may be only a fragment of its pathway. Arrows are two-way because the pipeline did not curate directions.

reaction | equation | compartment | EC | gene rule | PMID
Acetyl-CoA:carbon-dioxide ligase (ADP-forming) | H(+) + malonyl-CoA(5-) + ADP + phosphate ⇌ acetyl-CoA(4-) + ATP + bicarbonate | intracellular | 6.4.1.2 | Eab7_0870 or Eab7_0871 or Eab7_2059 or Eab7_2060 | -

Genes: Eab7_0870, Eab7_0871, Eab7_2059, Eab7_2060